MapMan bin: Redox homeostasis > tocopherol biosynthesis > homogentisate phytyltransferase (VTE2/HPT)
Species: Arabidopsis thaliana
Database: MapMan bin assignment (PLAZA 5.0)
Identifier: 10.6.3
Parent bin: Redox homeostasis > tocopherol biosynthesis

Genes assigned to this bin (1):
- HPT1 (homogentisate phytyltransferase 1)
